Pathway: Tryptophan metabolism - Streptomyces gobiensis
KEGG pathway sgob00380
Organism: Streptomyces gobiensis (Prokaryotes > Bacteria > Actinomycetota > Streptomyces)
Projected from a reference pathway through KEGG orthologs, so not all of it need apply to this organism.
Class: Metabolism > Amino acid metabolism

Reactions
  L-Tryptophan => L-Formylkynurenine. L-Tryptophan + Oxygen <=> L-Formylkynurenine (R00678, EC 1.13.11.11). Catalysed by tryptophan 2,3-dioxygenase: test1122_13970.
  3-Hydroxy-L-kynurenine => 3-Hydroxyanthranilate. 3-Hydroxy-L-kynurenine + H2O <=> 3-Hydroxyanthranilate + L-Alanine (R02668, EC 3.7.1.3). Catalysed by kynureninase: kynU (test1122_13975).
  2-Aminomuconate semialdehyde => 2-Aminomuconate. 2-Aminomuconate semialdehyde + NAD+ + H2O <=> 2-Aminomuconate + H+ + NADH (R03889, EC 1.2.1.32). Catalysed by aminomuconate-semialdehyde/2-hydroxymuconate-6-semialdehyde dehydrogenase: test1122_23010.
  3-Hydroxyanthranilate => Cinnavalininate. 2 3-Hydroxyanthranilate + 4 Oxygen <=> Cinnavalininate + 2 Superoxide + 2 Hydrogen peroxide + 2 H+ (R02670, EC 1.11.1.21, 1.11.1.6). Catalysed by catalase: test1122_18595, test1122_22915, test1122_23385; catalase-peroxidase: katG (test1122_19760).
  Indole-3-acetaldehyde => Indole-3-acetate. Indole-3-acetaldehyde + NAD+ + H2O <=> Indole-3-acetate + NADH + H+ (R02678, EC 1.2.1.3). Catalysed by aldehyde dehydrogenase (NAD+): test1122_01680, test1122_04960, test1122_11200, test1122_17300.
  (Indol-3-yl)acetamide => Indole-3-acetate. (Indol-3-yl)acetamide + H2O <=> Indole-3-acetate + Ammonia (R03096, EC 3.5.1.4). Catalysed by amidase: test1122_01650, test1122_17140.
  3-Indoleacetonitrile => Indole-3-acetate. 3-Indoleacetonitrile + 2 H2O <=> Indole-3-acetate + Ammonia (R03093, EC 3.5.5.1). Catalysed by nitrilase: test1122_10875.
  L-Formylkynurenine => Formylanthranilate. L-Formylkynurenine + H2O <=> Formylanthranilate + L-Alanine (R03936, EC 3.7.1.3). Catalysed by kynureninase: kynU.
  L-Kynurenine => Anthranilate. L-Kynurenine + H2O <=> Anthranilate + L-Alanine (R00987, EC 3.7.1.3). Catalysed by kynureninase: kynU.
  2-Oxoadipate => Glutaryl-CoA. 2-Oxoadipate + CoA + NAD+ <=> Glutaryl-CoA + CO2 + NADH + H+ (R01933, EC 1.2.1.-). Catalysed by dihydrolipoyl dehydrogenase: lpdA (test1122_04030).
  Glutaryl-CoA => Crotonoyl-CoA. Glutaryl-CoA + Electron-transferring flavoprotein <=> Crotonoyl-CoA + Reduced electron-transferring flavoprotein + CO2 (R02488, EC 1.3.8.6). Catalysed by glutaryl-CoA dehydrogenase: test1122_01840.
  Crotonoyl-CoA => (S)-3-Hydroxybutanoyl-CoA. (S)-3-Hydroxybutanoyl-CoA <=> Crotonoyl-CoA + H2O (R03026, EC 4.2.1.17). Catalysed by enoyl-CoA hydratase: test1122_19725; 3-hydroxyacyl-CoA dehydrogenase / enoyl-CoA hydratase / 3-hydroxybutyryl-CoA epimerase: test1122_23870.
  (S)-3-Hydroxybutanoyl-CoA => Acetoacetyl-CoA. (S)-3-Hydroxybutanoyl-CoA + NAD+ <=> Acetoacetyl-CoA + NADH + H+ (R01975, EC 1.1.1.35). Catalysed by 3-hydroxyacyl-CoA dehydrogenase / enoyl-CoA hydratase / 3-hydroxybutyryl-CoA epimerase: test1122_23870.
  Acetoacetyl-CoA => Acetyl-CoA. 2 Acetyl-CoA <=> CoA + Acetoacetyl-CoA (R00238, EC 2.3.1.9). Catalysed by acetyl-CoA C-acetyltransferase: test1122_08775, test1122_19480, test1122_22050, test1122_23865, test1122_25440.
  5-Hydroxyindoleacetaldehyde => 5-Hydroxyindoleacetate. 5-Hydroxyindoleacetaldehyde + NAD+ + H2O <=> 5-Hydroxyindoleacetate + H+ + NADH (R04903, EC 1.2.1.3). Catalysed by aldehyde dehydrogenase (NAD+): test1122_01680, test1122_04960, test1122_11200, test1122_17300.
